Target: Prdm13
Organism: Mus musculus (translated from human by orthology)
Evidence: text mining, prediction, high-throughput screens or automatic expansion of pathway diagrams; not curated as such by hand
Identifier: E9PZZ1
Protein name: PR domain zinc finger protein 13

Text-mined or predicted regulation:
- Ptf1a (Pancreas transcription factor 1 subunit alpha) induces transcription of Prdm13 [ExTRI; PMID 23639443]
- Transcription factors without a cited paper, each regulates transcription of Prdm13: Ctbp2, Suz12 [ENCODE-proximal]; Ctcf, E2f1 [PAZAR, DoRothEA confidence D]; Pcgf2 [ReMap, DoRothEA confidence D]